One subsystem of EMBL GEMs Microbacteriaceae bacterium Alg239 V181, a genome-scale metabolic model of Microbacteriaceae bacterium Alg239 V181: 3 reactions and 2 genes.
The model file names no subsystems; reactions are grouped by the subsystem or pathway that their identifiers have in BiGG, VMH, KEGG or MetaCyc, so a group may be only a fragment of its pathway.

reaction | equation | compartment | EC | gene rule | PMID
Deoxycytidine kinase | ATP + Deoxycytidine -> ADP + DCMP + H+ | cytosol | 2.7.1.145, 2.7.1.213, 2.7.1.74 | WP_083336482.1 | -
Deoxyinosine kinase | ATP + Deoxyinosine -> ADP + DIMP | cytosol | - | WP_083336482.1 | -
Uricase | 2 H2O + O2 + Urate -> Allantoin + CO2 + Hydrogen peroxide | cytosol | 1.7.3.3 | WP_071044279.1 | -

Genes: WP_083336482.1, WP_071044279.1

Subsystem: Nucleotides and nucleic acids